A KEGG organism pathway
Organism: Bos javanicus (banteng) (Eukaryotes > Animals > Mammals > Artiodactyla)
The steps and any description are KEGG's general ones. This genome's genes are matched to them by orthology.
Only part of this genome's gene assignments is listed here.

[Interactions and regulation (reference wiring, genes placed by orthology)]
- TLR3 activates TICAM1.
- TICAM1 activates TRAF3.
- TRAF3 activates TBK1.
- TBK1 activates IRF3 by phosphorylation.
- IRF3 indirectly activates IRF3.
- IRF3 activates CREBBP/EP300.
- IRF3 activates CREBBP/EP300.
- 133252533 [IFNA]/133253385 [IFNA] activates IFNAR2.
- IFNAR2 activates JAK1 and TYK2.
- JAK1 activates the complex of STAT2 + STAT1.
- TYK2 activates the complex of STAT2 + STAT1.
- FAS activates FADD.
- FADD activates CASP8.
- MAPK14 group (MAPK14, MAPK13, MAPK12, MAPK11) binds MAPKAPK2.
- MAPKAPK2 inhibits ZFP36 by phosphorylation.
- ZFP36 indirectly activates IL6 and CSF2.
- CASP9 activates CASP3.
- MAPK14 group activates MAPKAPK2 by phosphorylation.
- TNFRSF1A activates TRADD.
- TRADD activates TRAF2.
- TRAF2 activates CHUK/IKBKB/IKBKG.
- CHUK/IKBKB/IKBKG phosphorylates NFKBIA.
- NFKB1/RELA dissociates from NFKBIA.
- CDK4/CDK6 phosphorylates RB1.
- RB1 dissociates from E2F1/E2F2.
- GNB1 group (GNB1, GNB5, GNG5, GNG7, GNG10, GNG11, GNG13) activates PIK3CG/PIK3R5/PIK3R6 and KRAS/NRAS.
- KRAS/NRAS activates RAF1.
- RAF1 activates MAP2K1/MAP2K2 by phosphorylation.
- MAP2K1/MAP2K2 activates MAPK1/MAPK3 by phosphorylation.
- MAPK1/MAPK3 activates HIF1A and FOS/JUN by phosphorylation.
- FOS/JUN induces expression of ANGPT2.
- MAPK8/MAPK10/MAPK9 activates NFKB1/RELA.
- NFKB1/RELA induces expression of IL6 and CXCL8.
- SYK activates KRAS/NRAS, PIK3CD group (PIK3CD, PIK3CA, PIK3CB, PIK3R1, PIK3R3, PIK3R2) and PLCG2.
- PIK3CD group activates Phosphatidylinositol-3,4,5-trisphosphate.
- Phosphatidylinositol-3,4,5-trisphosphate activates AKT3/AKT2/AKT1.
- AKT3/AKT2/AKT1 indirectly activates MTOR.
- AKT3/AKT2/AKT1 activates CHUK/IKBKB/IKBKG by phosphorylation.
- NFKBIA dissociates from NFKB1/RELA.
- PLCG2 activates D-myo-Inositol 1,4,5-trisphosphate and Diacylglycerol.
- D-myo-Inositol 1,4,5-trisphosphate activates ITPR1/ITPR2.
- ITPR1/ITPR2 activates Calcium cation.
- Calcium cation activates 133233461 [CALM].
- 133233461 [CALM] binds PPP3CB group (PPP3CB, PPP3CA, PPP3CC, PPP3R2, PPP3R1).
- PPP3CB group activates NFATC1 group (NFATC1, NFATC2, NFATC3, NFATC4) by dephosphorylation.
- PLCG1 activates D-myo-Inositol 1,4,5-trisphosphate and Diacylglycerol.
- MAP2K4/MAP2K7 activates MAPK8/MAPK10/MAPK9.
- MAPK8/MAPK10/MAPK9 activates FOS/JUN by phosphorylation.
- IL6ST activates JAK2.
- JAK2 activates STAT3.
- GSK3B inhibits CTNNB1 by phosphorylation.
- CTNNB1 activates TCF7.
- TCF7 induces expression of JUN, CREB1, CCND1 and MYC.

[Genes]
- PIK3C3 (133237490): phosphatidylinositol 3-kinase [K00914; EC 2.7.1.137]
- PIK3CD (133227815): phosphatidylinositol-4,5-bisphosphate 3-kinase catalytic subunit alpha/beta/delta [K00922; EC 2.7.1.153]
- PIK3CA (133246704): phosphatidylinositol-4,5-bisphosphate 3-kinase catalytic subunit alpha/beta/delta [K00922; EC 2.7.1.153]
- PIK3CB (133249688): phosphatidylinositol-4,5-bisphosphate 3-kinase catalytic subunit alpha/beta/delta [K00922; EC 2.7.1.153]
- PLCG1 (133259725): phosphatidylinositol phospholipase C, gamma-1 [K01116; EC 3.1.4.11]
- CDK4 (133247652): cyclin-dependent kinase 4 [K02089; EC 2.7.11.22]
- CDK6 (133245824): cyclin-dependent kinase 6 [K02091; EC 2.7.11.22]
- CTNNB1 (133235098): catenin beta 1 [K02105]
- BAX (133230911): apoptosis regulator BAX [K02159]
- 133233461: calmodulin-alpha-like [K02183]
- CASP3 (133239873): caspase 3 [K02187; EC 3.4.22.56]
- FADD (133241586): FAS-associated death domain protein [K02373]
- NFKB1 (133249306): nuclear factor NF-kappa-B p105 subunit [K02580]
- TCF7 (133251270): transcription factor 7 [K02620]
- PIK3R1 (133233505): phosphoinositide-3-kinase regulatory subunit alpha/beta/delta [K02649]
- PIK3R3 (133244661): phosphoinositide-3-kinase regulatory subunit alpha/beta/delta [K02649]
- PIK3R2 (133250392): phosphoinositide-3-kinase regulatory subunit alpha/beta/delta [K02649]
- 133235724: ubiquitin-large subunit ribosomal protein L40e [K02927]
- UBA52 (133250373): ubiquitin-large subunit ribosomal protein L40e [K02927]
- GSK3B (133237455): glycogen synthase kinase 3 beta [K03083; EC 2.7.11.26]
- TNFRSF1A (133248262): tumor necrosis factor receptor superfamily member 1A [K03158]
- TRADD (133230304): tumor necrosis factor receptor type 1-associated DEATH domain protein [K03171]
- TRAF2 (133257791): TNF receptor-associated factor 2 [K03173; EC 2.3.2.27]
- TRAF3 (133234618): TNF receptor-associated factor 3 [K03174]
- C3 (133250787): complement component 3 [K03990]
- CCR3 (133235475): C-C chemokine receptor type 3 [K04178]
- CCR5 (133235479): C-C chemokine receptor type 5 [K04180]
- CCR8 (133235078): C-C chemokine receptor type 8 [K04183]
- PPP3CB (133240473): serine/threonine-protein phosphatase 2B catalytic subunit [K04348; EC 3.1.3.16]
- PPP3CA (133249319): serine/threonine-protein phosphatase 2B catalytic subunit [K04348; EC 3.1.3.16]
- PPP3CC (133253335): serine/threonine-protein phosphatase 2B catalytic subunit [K04348; EC 3.1.3.16]
- RAF1 (133235543): RAF proto-oncogene serine/threonine-protein kinase [K04366; EC 2.7.11.1]
- MAP2K1 (133255661): mitogen-activated protein kinase kinase 1 [K04368; EC 2.7.12.2]
- MAP2K2 (133250870): mitogen-activated protein kinase kinase 2 [K04369; EC 2.7.12.2]
- MAPK1 (133229177): mitogen-activated protein kinase 1/3 [K04371; EC 2.7.11.24]
- MAPK3 (133238450): mitogen-activated protein kinase 1/3 [K04371; EC 2.7.11.24]
- MYC (133260342): Myc proto-oncogene protein [K04377]
- FOS (133254987): proto-oncogene protein c-fos [K04379]
- FAS (133239139): tumor necrosis factor receptor superfamily member 6 [K04390]
- CASP8 (133227120): caspase 8 [K04398; EC 3.4.22.61]
- CASP9 (133227983): caspase 9 [K04399; EC 3.4.22.62]
- MAP2K4 (133232110): mitogen-activated protein kinase kinase 4 [K04430; EC 2.7.12.2]
- MAP2K7 (133250747): mitogen-activated protein kinase kinase 7 [K04431; EC 2.7.12.2]
- MAPK8 (133240572): mitogen-activated protein kinase 8/9/10 (c-Jun N-terminal kinase) [K04440; EC 2.7.11.24]
- MAPK10 (133249809): mitogen-activated protein kinase 8/9/10 (c-Jun N-terminal kinase) [K04440; EC 2.7.11.24]
- MAPK9 (133250268): mitogen-activated protein kinase 8/9/10 (c-Jun N-terminal kinase) [K04440; EC 2.7.11.24]
- MAPK14 (133236154): p38 MAP kinase [K04441; EC 2.7.11.24]
- MAPK13 (133236156): p38 MAP kinase [K04441; EC 2.7.11.24]
- MAPK12 (133248575): p38 MAP kinase [K04441; EC 2.7.11.24]
- MAPK11 (133248576): p38 MAP kinase [K04441; EC 2.7.11.24]
- MAPKAPK2 (133227515): mitogen-activated protein kinase-activated protein kinase 2 [K04443; EC 2.7.11.1]
- NFATC1 (133237428): nuclear factor of activated T-cells, cytoplasmic 1 [K04446]
- JAK2 (133252625): Janus kinase 2 [K04447; EC 2.7.10.2]
- JUN (133244514): transcription factor AP-1 [K04448]
- TP53 (133231389): tumor protein p53 [K04451]
- AKT3 (133227689): RAC serine/threonine-protein kinase [K04456; EC 2.7.11.1]
- AKT2 (133230605): RAC serine/threonine-protein kinase [K04456; EC 2.7.11.1]
- AKT1 (133234666): RAC serine/threonine-protein kinase [K04456; EC 2.7.11.1]
- CHUK (133239280): inhibitor of nuclear factor kappa-B kinase subunit alpha [K04467; EC 2.7.11.10]
- CREBBP (133238183): E1A/CREB-binding protein [K04498; EC 2.3.1.48]
- EP300 (133248436): E1A/CREB-binding protein [K04498; EC 2.3.1.48]
- CCND1 (133241580): G1/S-specific cyclin-D1 [K04503]
- GNB1 (133227933): guanine nucleotide-binding protein G(I)/G(S)/G(T) subunit beta-1 [K04536]
- GNB5 (133254641): guanine nucleotide-binding protein subunit beta-5 [K04539]
- GNG5 (133244378): guanine nucleotide-binding protein G(I)/G(S)/G(O) subunit gamma-5 [K04542]
- GNG7 (133250926): guanine nucleotide-binding protein G(I)/G(S)/G(O) subunit gamma-7 [K04543]
- GNG10 (133253157): guanine nucleotide-binding protein G(I)/G(S)/G(O) subunit gamma-10 [K04545]
- GNG11 (133245833): guanine nucleotide-binding protein G(I)/G(S)/G(O) subunit gamma-11 [K04546]
- GNG13 (133238056): guanine nucleotide-binding protein G(I)/G(S)/G(O) subunit gamma-13 [K04547]
- STAT3 (133232446): signal transducer and activator of transcription 3 [K04692]
- NFKBIA (133233948): NF-kappa-B inhibitor alpha [K04734]
- RELA (133241457): transcription factor p65 [K04735]
- ITPR1 (133235182): inositol 1,4,5-triphosphate receptor type 1 [K04958]
- ITPR2 (133247993): inositol 1,4,5-triphosphate receptor type 2 [K04959]
- IL6ST (133233567): interleukin 6 signal transducer [K05060]
- IFNAR2 (133245194): interferon receptor 2 [K05131]
- IFNGR1 (133254079): interferon gamma receptor 1 [K05132]
- TLR3 (133239889): toll-like receptor 3 [K05401]
- IL6 (133245937): interleukin 6 [K05405]
- TBK1 (133247597): TANK-binding kinase 1 [K05410; EC 2.7.11.10]
- IRF3 (133230944): interferon regulatory factor 3 [K05411]
- CD86 (133240051): CD86 antigen [K05413]
- 133252533: interferon alpha-1-like [K05414]
- 133253385: interferon alpha-G-like [K05414]
- CSF2 (133251986): granulocyte-macrophage colony-stimulating factor [K05427]
- ANGPT2 (133239789): angiopoietin 2 [K05466]
- TICAM1 (133250842): toll-like receptor adapter molecule 1 [K05842]
- LYN (133260435): tyrosine-protein kinase Lyn [K05854; EC 2.7.10.2]
- SYK (133253070): spleen tyrosine kinase [K05855; EC 2.7.10.2]
- PLCG2 (133229919): phosphatidylinositol phospholipase C, gamma-2 [K05859; EC 3.1.4.11]
- CREB1 (133227791): cyclic AMP-responsive element-binding protein 1 [K05870]
- PPP3R2 (133253092): serine/threonine-protein phosphatase 2B regulatory subunit [K06268]
- PPP3R1 (133257231): serine/threonine-protein phosphatase 2B regulatory subunit [K06268]
- 133250646: intercellular adhesion molecule 1 [K06490]
- RB1 (133258224): retinoblastoma-associated protein [K06618]
- MTOR (133227796): serine/threonine-protein kinase mTOR [K07203; EC 2.7.11.1]
- IKBKB (133240049): inhibitor of nuclear factor kappa-B kinase subunit beta [K07209; EC 2.7.11.10]
- IKBKG (133242832): inhibitor of nuclear factor kappa-B kinase subunit gamma [K07210]
- KRAS (133248006): GTPase KRas [K07827]
- NRAS (133243503): GTPase NRas [K07828]
- HIF1A (133254799): hypoxia-inducible factor 1 alpha [K08268]
- BECN2 (133227416): beclin [K08334]
- BECN1 (133232484): beclin [K08334]
- ATG3 (133233675): ubiquitin-like-conjugating enzyme ATG3 [K08343]
- UBC (133228746): ubiquitin B/C [K08770]
- UBB (133231439): ubiquitin B/C [K08770]
- HCK (133259574): hemopoietic cell kinase [K08893; EC 2.7.10.2]
- E2F2 (133233586): transcription factor E2F2 [K09389]
- CXCL8 (133249692): interleukin 8 [K10030]
- JAK1 (133244473): Janus kinase 1 [K11217; EC 2.7.10.2]
- TYK2 (133250650): non-receptor tyrosine-protein kinase TYK2 [K11219; EC 2.7.10.2]
- STAT1 (133261771): signal transducer and activator of transcription 1 [K11220]
- STAT2 (133247703): signal transducer and activator of transcription 2 [K11221]
- PTGS2 (133228103): prostaglandin-endoperoxide synthase 2 [K11987; EC 1.14.99.1]
- BAK1 (133236113): Bcl-2 homologous antagonist/killer [K14021]
- ZFP36 (133230581): tristetraprolin [K15308]
- NFATC2 (133259904): nuclear factor of activated T-cells, cytoplasmic 2 isoform X1 [K17332]
- NFATC3 (133230336): nuclear factor of activated T-cells, cytoplasmic 3 [K17333]
- NFATC4 (133255753): nuclear factor of activated T-cells, cytoplasmic 4 [K17334]
- E2F1 (133259620): transcription factor E2F1 [K17454]
- ATG14 (133254741): beclin 1-associated autophagy-related key regulator [K17889]
- PIK3CG (133246044): phosphatidylinositol-4,5-bisphosphate 3-kinase catalytic subunit gamma [K21289; EC 2.7.1.153]
- PIK3R5 (133232065): phosphoinositide-3-kinase regulatory subunit 5/6 [K21290]
- PIK3R6 (133232067): phosphoinositide-3-kinase regulatory subunit 5/6 [K21290]
- 133233786: cell surface glycoprotein CD200 receptor [K21668]
- CD200R1L (133233956): cell surface glycoprotein CD200 receptor [K21668]

The pathway described above: Kaposi sarcoma-associated herpesvirus infection - Bos javanicus (banteng)
KEGG pathway bjv05167
Class: Human Diseases > Infectious disease: viral

Kaposi sarcoma-associated herpesvirus (KSHV), also known as human herpesvirus 8 (HHV-8), is the most recently identified human tumor virus, and is associated with the pathogenesis of Kaposi's sarcoma (KS), primary effusion lymphoma (PEL), and Multicentric Castleman's disease (MCD). Like all other herpesviruses, KSHV displays two modes of life cycle, latency and lytic replication, which are characterized by the patterns of viral gene expression. Genes expressed in latency (LANA, v-cyclin, v-FLIP, Kaposins A, B and C and viral miRNAs) are mainly thought to facilitate the establishment of life long latency in its host and survival against the host innate, and adaptive immune surveillance mechanisms. Among the viral proteins shown to be expressed during lytic replication are potent signaling molecules such as vGPCR, vIL6, vIRFs, vCCLs, K1 and K15, which have been implicated experimentally in the angiogenic and inflammatory phenotype observed in KS lesions. Several of these latent viral and lytic proteins are known to transform host cells, linking KSHV with the development of severe human malignancies.
